L-phenylalanine biosynthesis in Phyllobacterium myrsinacearum

Class: Amino-acid biosynthesis. Proteins placed by automatic annotation (unreviewed entries).

Sub-pathway: phenylpyruvate from prephenate
Step 1 of 1: prephenate dehydratase (EC 4.2.1.51). Genes: C5750_21690 (A0A2S9JCU5), FHW16_000950 (A0A839EFV3)
  prephenate + H(+) = 3-phenylpyruvate + CO2 + H2O [RHEA:21648]
